MapMan bin: Vesicle trafficking > endocytic trafficking > ESCRT-mediated sorting > ESCRT-II complex
Species: Daucus carota
Database: MapMan bin assignment (PLAZA 5.0)
Identifier: 22.4.1.2
Parent bin: Vesicle trafficking > endocytic trafficking > ESCRT-mediated sorting
Child terms with annotated genes: Vesicle trafficking > endocytic trafficking > ESCRT-mediated sorting > ESCRT-II complex > component VPS25 (1); Vesicle trafficking > endocytic trafficking > ESCRT-mediated sorting > ESCRT-II complex > component VPS36 (1)

Vesicle trafficking > endocytic trafficking > ESCRT-mediated sorting > ESCRT-II complex > component VPS25 (1):
DCAR_024956

Vesicle trafficking > endocytic trafficking > ESCRT-mediated sorting > ESCRT-II complex > component VPS36 (1):
DCAR_023093
